Pathway: Ubiquitin mediated proteolysis - Pyricularia oryzae
KEGG pathway mgr04120
Organism: Pyricularia oryzae (Eukaryotes > Fungi > Ascomycetes > Sordariomycetes)
The steps and any description are KEGG's general ones. This genome's genes are matched to them by orthology.
Class: Genetic Information Processing > Folding, sorting and degradation

Genes
MGG_01282: polyubiquitin [K08770]
MGG_06044: ubiquitin-60S ribosomal protein L40 [K02927]
MGG_07928: ubiquitin-40S ribosomal protein S27a [K02977]
MGG_01409: ubiquitin-activating enzyme E1 1 [K03178; EC 6.2.1.45]
MGG_01669: DNA damage tolerance protein rad31 [K10684; EC 6.2.1.45]
MGG_06733: SUMO-activating enzyme subunit uba-2 [K10685; EC 6.2.1.45]
MGG_09283: NEDD8-activating enzyme E1 catalytic subunit [K10686; EC 6.2.1.64]
MGG_01756: ubiquitin-conjugating enzyme E2 2 [K10573; EC 2.3.2.23]
MGG_03728: ubiquitin-conjugating enzyme E2-20 kDa [K06688; EC 2.3.2.23]
MGG_06562: ubiquitin-conjugating enzyme [K06689; EC 2.3.2.23]
MGG_14071: ubiquitin-conjugating enzyme [K10575; EC 2.3.2.23]
MGG_04081: ubiquitin-conjugating enzyme E2-18 kDa [K04555; EC 2.3.2.23]
MGG_00600: ubiquitin-conjugating enzyme E2 8 [K10576; EC 2.3.2.23]
MGG_00970: SUMO-conjugating enzyme ubc9 [K10577]
MGG_02446: ubiquitin-conjugating enzyme [K10578; EC 2.3.2.23]
MGG_09977: ubiquitin-conjugating enzyme [K04554; EC 2.3.2.23]
MGG_05478: hypothetical protein [K04649; EC 2.3.2.23]
MGG_01807: NEDD8-conjugating enzyme UBC12 [K10579; EC 2.3.2.34]
MGG_02568: ubiquitin-conjugating enzyme E2 35 [K10580; EC 2.3.2.23]
MGG_14266: ubiquitin-conjugating enzyme [K02207; EC 2.3.2.23]
MGG_09913: ubiquitin-conjugating enzyme [K10688; EC 2.3.2.23, 2.3.2.25]
MGG_04388: ubiquitin-conjugating enzyme E2Z [K10585; EC 2.3.2.23]
MGG_09504: hypothetical protein [K10589; EC 2.3.2.26]
MGG_03841: E3 ubiquitin-protein ligase UPL3 [K10590; EC 2.3.2.26]
MGG_07255: E3 ubiquitin-protein ligase hulA [K10591; EC 2.3.2.26]
MGG_03252: E3 ubiquitin-protein ligase ptr1 + RNA transporter 1 [K10592; EC 2.3.2.26]
MGG_03255: ubiquitin conjugation factor E4 [K10597; EC 2.3.2.27]
MGG_08035: E3 ubiquitin-protein ligase CHIP [K09561; EC 2.3.2.27]
MGG_06417: peptidyl-prolyl cis-trans isomerase cyp8 [K10598; EC 5.2.1.8]
MGG_03116: spliceosome component [K10599; EC 2.3.2.27]
MGG_08837: MIZ zinc finger protein [K04706; EC 2.3.2.-]
MGG_09205: E3 ubiquitin-protein ligase HRD1 [K10601; EC 2.3.2.27]
MGG_08844: RING-box protein 1 [K03868; EC 2.3.2.32]
MGG_07145: Cullin-1 [K03347]
MGG_04978: E3 ubiquitin ligase complex SCF subunit scon-3 [K03094]
MGG_09696: hypothetical protein [K03362]
MGG_00261: hypothetical protein [K03362]
MGG_06372: F-box/WD repeat-containing protein 7 [K03361]
MGG_08345: hypothetical protein [K03361]
MGG_13435: sulfur controller 2 [K10259]
MGG_13065: SCF E3 ubiquitin ligase complex F-box protein grrA [K03360]
MGG_03902: hypothetical protein [K03872]
MGG_07731: Cullin-3 [K03869]
MGG_14763: Cullin-4B [K10609]
MGG_16867: hypothetical protein [K10610]
MGG_12329: DNA excision repair protein ERCC-8 [K10570]
MGG_04088: anaphase-promoting complex subunit 11 [K03358]
MGG_04724: anaphase-promoting complex subunit 2 [K03349]
MGG_01236: WD repeat-containing protein slp1 [K03363]
MGG_06892: WD repeat-containing protein srw1 [K03364]
MGG_03314: hypothetical protein [K03348]
MGG_17195: hypothetical protein [K03350]
MGG_05678: hypothetical protein [K03351]
MGG_02981: anaphase-promoting complex protein [K03352]
MGG_07440: anaphase-promoting complex subunit cut9 [K03353]
MGG_08648: anaphase-promoting complex subunit 8 [K03355]
MGG_09554: anaphase-promoting complex subunit 10 [K03357]
